Reproductive meristem phase change

Organism: Eragrostis curvula
Source: Plant Reactome R-ECU-9608575; GO: vegetative to reproductive phase transition of meristem (GO:0010228)

Inferred computationally, by protein orthology, from the curated rice pathway; names of forms and residue numbers follow that pathway's proteins.

Part of: Reproductive structure development

Steps (the source gives no order; links and order are inferred where one step's product is used by another):

Reaction 1: Localization of GRF10
Reaction: EJB05_19500 [cytosol] -> EJB05_19500 [nucleoplasm]
Next: step 2

Reaction 2: GRF10:GIF1 complex formation
Reaction: EJB05_04701 + EJB05_19500 -> GRF10:GIF1 complex
Takes place in: nucleoplasm
Where:
  GRF10:GIF1 complex = complex of EJB05_04701, EJB05_19500

Reaction 3: Localization of GRF6
Reaction: EJB05_04740 [cytosol] -> EJB05_04740 [nucleoplasm]
Next: step 4

Reaction 4: GRF6:GIF1 complex formation
Reaction: EJB05_04701 + EJB05_04740 -> GRF6:GIF1 complex
Takes place in: nucleoplasm
Where:
  GRF6:GIF1 complex = complex of EJB05_04701, EJB05_04740

Reaction 5: Localization of IDS1
Reaction: EJB05_03844 [cytosol] -> EJB05_03844 [nucleoplasm]
Next: step 6

Reaction 6: IDS1:ASP1 complex formation
Reaction: EJB05_09361 + EJB05_03844 -> IDS1:ASP1 complex
Takes place in: nucleoplasm
Where:
  IDS1:ASP1 complex = complex of EJB05_09361, EJB05_03844

Reaction 7: Localization of SNB
Reaction: EJB05_13352 [cytosol] -> EJB05_13352 [nucleoplasm]
Next: step 8

Reaction 8: SNB:ASP1 complex formation
Reaction: EJB05_09361 + EJB05_13352 -> SNB:ASP1 complex
Takes place in: nucleoplasm
Where:
  SNB:ASP1 complex = complex of EJB05_13352, EJB05_09361

Reaction 9: Localization of SPL17
Reaction: Homologues of SPL17 [cytosol] -> Homologues of SPL17 [nucleoplasm]
Where:
  Homologues of SPL17 = any of EJB05_43522, EJB05_43534

Reaction 10: Localization of SPL14
Reaction: EJB05_48361 [cytosol] -> EJB05_48361 [nucleoplasm]

Reaction 11: Localization of AFB2
Reaction: Homologues of AFB2 [cytosol] -> Homologues of AFB2 [nucleoplasm]
Where:
  Homologues of AFB2 = any of EJB05_38251, EJB05_38292

Reaction 12: Localization of TIR1
Reaction: EJB05_33863 [cytosol] -> EJB05_33863 [nucleoplasm]

Members (12): EJB05_03844, EJB05_04701, EJB05_04740, EJB05_09361, EJB05_13352, EJB05_19500, EJB05_33863, EJB05_38251, EJB05_38292, EJB05_43522, EJB05_43534, EJB05_48361